Organism: Mycolicibacterium helvum. Proteins placed by automatic annotation (unreviewed entries).

Sub-pathway: N(2)-acetyl-L-ornithine from L-glutamate
Step 1 of 4: amino-acid N-acetyltransferase (EC 2.3.1.1); glutamate N-acetyltransferase (EC 2.3.1.35). Genes: argJ (MHEL_55260, A0A7I7TEZ8)
  L-glutamate + acetyl-CoA = N-acetyl-L-glutamate + CoA + H(+) [RHEA:24292]
  N(2)-acetyl-L-ornithine + L-glutamate = N-acetyl-L-glutamate + L-ornithine [RHEA:15349]
Step 2 of 4: acetylglutamate kinase (EC 2.7.2.8). Genes: argB (MHEL_55250, A0A7I7TDH8)
  N-acetyl-L-glutamate + ATP = N-acetyl-L-glutamyl 5-phosphate + ADP [RHEA:14629]
Step 3 of 4: N-acetyl-gamma-glutamyl-phosphate reductase (EC 1.2.1.38). Genes: argC (MHEL_55270, A0A7I7TDI9)
  N-acetyl-L-glutamate 5-semialdehyde + phosphate + NADP(+) = N-acetyl-L-glutamyl 5-phosphate + NADPH + H(+) [RHEA:21588]
Step 4 of 4: acetylornithine transaminase (EC 2.6.1.11). Genes: argD_2 (MHEL_55240, A0A7I7TFF9)
  N(2)-acetyl-L-ornithine + 2-oxoglutarate = N-acetyl-L-glutamate 5-semialdehyde + L-glutamate [RHEA:18049]

Sub-pathway: carbamoyl phosphate from bicarbonate
Step 1 of 1: carbamoyl-phosphate synthase (glutamine-hydrolyzing) (EC 6.3.5.5). Genes: carA (MHEL_47850, A0A7I7TBA1)
  hydrogencarbonate + L-glutamine + 2 ATP + H2O = carbamoyl phosphate + L-glutamate + 2 ADP + phosphate + 2 H(+) [RHEA:18633]
  L-glutamine + H2O = L-glutamate + NH4(+) [RHEA:15889]
Step 1 of 1: carbamoyl-phosphate synthase (glutamine-hydrolyzing) (EC 6.3.5.5); carbamoyl-phosphate synthase (ammonia) (EC 6.3.4.16). Genes: carB (MHEL_47860, A0A7I7TCS0)
  hydrogencarbonate + L-glutamine + 2 ATP + H2O = carbamoyl phosphate + L-glutamate + 2 ADP + phosphate + 2 H(+) [RHEA:18633]
  hydrogencarbonate + NH4(+) + 2 ATP = carbamoyl phosphate + 2 ADP + phosphate + 2 H(+) [RHEA:18029]

Sub-pathway: L-arginine from L-ornithine and carbamoyl phosphate
Step 2 of 3: argininosuccinate synthase (EC 6.3.4.5). Genes: argG (MHEL_55210, A0A7I7TDV9)
  L-citrulline + L-aspartate + ATP = 2-(N(omega)-L-arginino)succinate + AMP + diphosphate + H(+) [RHEA:10932]
Step 3 of 3: argininosuccinate lyase (EC 4.3.2.1). Genes: argH (MHEL_55200, A0A7I7TDN3)
  2-(N(omega)-L-arginino)succinate = fumarate + L-arginine [RHEA:24020]

Not placed at a step:
Other members. Genes: argR (MHEL_55220, A0A7I7TG02)

Pathway: L-arginine biosynthesis (amino-acid biosynthesis) in Mycolicibacterium helvum.
